Pathway: Phototransduction - Lagopus muta (rock ptarmigan)
KEGG pathway lmut04744
Organism: Lagopus muta (rock ptarmigan) (Eukaryotes > Animals > Birds > Galliformes)
Projected from a reference pathway through KEGG orthologs, so not all of it need apply to this organism.
Class: Organismal Systems > Sensory system

## Interactions and regulation (reference wiring, genes placed by orthology)
  Key: -> activation, -| inhibition, => induced expression, =| repressed expression, --- binding, -+- dissociation, ..> indirect effect, -/- lost interaction, ... state change.
  Calcium cation --- GUCA1B group (GUCA1B, GUCA1A, GUCA1C, 125684262 [GUCA1])
  GUCA1B group -| GUCY2F
  GUCY2F -> 3',5'-Cyclic GMP
  Calcium cation --- CALM2 group (CALM2, CALM1, CALML4, 125688231 [CALM])
  CALM2 group -| CNGA1/CNGB1
  3',5'-Cyclic GMP --- CNGA1/CNGB1
  GRK7 -| RHO/125684036 [RHO] (phosphorylation)
  RHO/125684036 [RHO] -> GNAT2/GNAT1/GNB1
  GNAT2/GNAT1/GNB1 -> PDE6B/PDE6G
  SAG -| RHO/125684036 [RHO]
  RGS9 -| GNAT2/GNAT1/GNB1
  Magnesium cation --- GUCA1B group
  GUCA1B group -> GUCY2F
  RHO/125684036 [RHO] --- 11-cis-Retinal
  Retinal --- RHO/125684036 [RHO]
  3',5'-Cyclic GMP -+- CNGA1/CNGB1

## Genes
  GRK7 (125697590): rhodopsin kinase GRK7 [K00909; EC 2.7.11.14]
  125688231: calmodulin, striated muscle [K02183]
  CALM2 (125689139): calmodulin-2 [K02183]
  CALM1 (125694720): calmodulin-1 [K02183]
  CALML4 (125698103): calmodulin-like protein 4 isoform X1 [K02183]
  125684036: rhodopsin [K04250]
  RHO (125698619): rhodopsin [K04250]
  GNB1 (125703276): guanine nucleotide-binding protein G(I)/G(S)/G(T) subunit beta-1 [K04536]
  GNAT2 (125684108): guanine nucleotide-binding protein G(t) subunit alpha 1/2 [K04631]
  GNAT1 (125698652): guanine nucleotide-binding protein G(t) subunit alpha 1/2 [K04631]
  CNGA1 (125691957): cyclic nucleotide gated channel alpha 1 [K04948]
  CNGB1 (125699186): cyclic nucleotide gated channel beta 1 [K04952]
  GUCA1B (125684118): guanylate cyclase activator 1 [K08328]
  GUCA1A (125684209): guanylate cyclase activator 1 [K08328]
  125684262: guanylate cyclase activator 1 [K08328]
  GUCA1C (125684324): guanylate cyclase activator 1 [K08328]
  GUCY2F (125702661): retinal guanylyl cyclase 2 [K12322; EC 4.6.1.2]
  SLC24A1 (125698067): solute carrier family 24 (sodium/potassium/calcium exchanger), member 1 [K13749]
  PDE6B (125687105): rod cGMP-specific 3',5'-cyclic phosphodiesterase subunit beta [K13756; EC 3.1.4.35]
  PDE6G (125702306): retinal rod rhodopsin-sensitive cGMP 3',5'-cyclic phosphodiesterase subunit gamma [K13759]
  RGS9 (125702223): regulator of G-protein signaling 9 [K13765]
  SAG (125697753): S-arrestin [K19627]
